RNA polymerase in Haliovirga abyssi IC12

Genome GCF_030295325.1 (Fusobacteriota); 8 of 16 orthologous groups present.

- RpoA, DNA-directed RNA polymerase, alpha subunit/40 kD subunit (COG0202): RDY08_RS00580 (WP_307904502.1, 326 aa)
- RpoB, DNA-directed RNA polymerase, beta subunit/140 kD subunit (COG0085): RDY08_RS09430 (WP_307904156.1, 1166 aa)
- RpoC, DNA-directed RNA polymerase, beta' subunit/160 kD subunit (COG0086): RDY08_RS09425 (WP_307904155.1, 1323 aa)
- RpoD, DNA-directed RNA polymerase, sigma subunit (sigma70/sigma32) (COG0568): RDY08_RS01595 (WP_307904682.1, 389 aa), RDY08_RS01620 (WP_307904683.1, 342 aa), RDY08_RS06195 (WP_307903507.1, 273 aa), RDY08_RS06515 (WP_307903569.1, 265 aa)
- RpoE, DNA-directed RNA polymerase specialized sigma subunit, sigma24 family (COG1595): RDY08_RS07750 (WP_307903799.1, 153 aa), RDY08_RS08795 (WP_307904004.1, 200 aa)
- RpoN, DNA-directed RNA polymerase specialized sigma subunit, sigma54 homolog (COG1508): RDY08_RS02355 (WP_307904820.1, 444 aa)
- RpoZ, DNA-directed RNA polymerase, subunit K/omega (COG1758): RDY08_RS09400 (WP_307904149.1, 64 aa)
- FliA, DNA-directed RNA polymerase specialized sigma subunit (COG1191): RDY08_RS03640 (WP_307905068.1, 257 aa)
Not found in this genome: RpoE (COG3343), RpoEps (COG5503), RpoF (COG1460), RPB5 (COG2012), RPB7 (COG1095), RPB9 (COG1594), RPB11 (COG1761), RPC10 (COG1996)
